# Aqcoe1G036400 targets

Organism: Aquilegia coerulea
Source: PlantRegMap
Method: promoter scan with the factor's binding motif, no further support

Genes with the motif in their promoter (630):
Aqcoe0020s0005, Aqcoe0033s0005, Aqcoe0038s0004, Aqcoe0082s0004, Aqcoe0095s0001, Aqcoe0370s0001, Aqcoe0446s0001, Aqcoe1G000300, Aqcoe1G009000, Aqcoe1G010400, Aqcoe1G011200, Aqcoe1G015200, Aqcoe1G018000, Aqcoe1G019300, Aqcoe1G019400, Aqcoe1G029500, Aqcoe1G029600, Aqcoe1G032400, Aqcoe1G036400, Aqcoe1G039000, Aqcoe1G066400, Aqcoe1G066500, Aqcoe1G068400, Aqcoe1G099400, Aqcoe1G100200,
Aqcoe1G110300, Aqcoe1G119500, Aqcoe1G119800, Aqcoe1G137200, Aqcoe1G140200, Aqcoe1G149000, Aqcoe1G150300, Aqcoe1G150800, Aqcoe1G152800, Aqcoe1G154900, Aqcoe1G158900, Aqcoe1G161600, Aqcoe1G169200, Aqcoe1G169400, Aqcoe1G170200, Aqcoe1G170400, Aqcoe1G177700, Aqcoe1G186000, Aqcoe1G189500, Aqcoe1G210400, Aqcoe1G219100, Aqcoe1G227100, Aqcoe1G245800, Aqcoe1G247000, Aqcoe1G250500,
Aqcoe1G252900, Aqcoe1G256100, Aqcoe1G256200, Aqcoe1G258900, Aqcoe1G261400, Aqcoe1G263700, Aqcoe1G265900, Aqcoe1G268900, Aqcoe1G278600, Aqcoe1G278800, Aqcoe1G282300, Aqcoe1G287400, Aqcoe1G291600, Aqcoe1G291900, Aqcoe1G303500, Aqcoe1G309100, Aqcoe1G310000, Aqcoe1G312300, Aqcoe1G314000, Aqcoe1G321500, Aqcoe1G322200, Aqcoe1G331800, Aqcoe1G334800, Aqcoe1G334900, Aqcoe1G335600,
Aqcoe1G338500, Aqcoe1G339800, Aqcoe1G347100, Aqcoe1G351600, Aqcoe1G353500, Aqcoe1G371400, Aqcoe1G374800, Aqcoe1G375600, Aqcoe1G382200, Aqcoe1G386400, Aqcoe1G386500, Aqcoe1G393300, Aqcoe1G395000, Aqcoe1G395500, Aqcoe1G398300, Aqcoe1G401000, Aqcoe1G415300, Aqcoe1G415500, Aqcoe1G450800, Aqcoe1G456600, Aqcoe1G460700, Aqcoe1G472300, Aqcoe1G477000, Aqcoe1G487700, Aqcoe1G490900,
Aqcoe2G001100, Aqcoe2G006900, Aqcoe2G011400, Aqcoe2G018200, Aqcoe2G019400, Aqcoe2G023800, Aqcoe2G028200, Aqcoe2G031400, Aqcoe2G039500, Aqcoe2G039800, Aqcoe2G043700, Aqcoe2G046400, Aqcoe2G049100, Aqcoe2G059400, Aqcoe2G060100, Aqcoe2G072200, Aqcoe2G073100, Aqcoe2G078700, Aqcoe2G093000, Aqcoe2G100300, Aqcoe2G102000, Aqcoe2G103200, Aqcoe2G113100, Aqcoe2G117100, Aqcoe2G117400,
Aqcoe2G119800, Aqcoe2G121800, Aqcoe2G126900, Aqcoe2G141100, Aqcoe2G141300, Aqcoe2G146600, Aqcoe2G155400, Aqcoe2G155800, Aqcoe2G155900, Aqcoe2G160800, Aqcoe2G163400, Aqcoe2G165300, Aqcoe2G176100, Aqcoe2G176200, Aqcoe2G191700, Aqcoe2G193000, Aqcoe2G195100, Aqcoe2G199800, Aqcoe2G210400, Aqcoe2G224400, Aqcoe2G225300, Aqcoe2G226100, Aqcoe2G233500, Aqcoe2G235200, Aqcoe2G249300,
Aqcoe2G252700, Aqcoe2G255400, Aqcoe2G256100, Aqcoe2G257600, Aqcoe2G270300, Aqcoe2G270400, Aqcoe2G270600, Aqcoe2G273000, Aqcoe2G285300, Aqcoe2G295100, Aqcoe2G310200, Aqcoe2G310300, Aqcoe2G311000, Aqcoe2G311500, Aqcoe2G317000, Aqcoe2G317100, Aqcoe2G319700, Aqcoe2G323300, Aqcoe2G323600, Aqcoe2G328200, Aqcoe2G328800, Aqcoe2G329400, Aqcoe2G336000, Aqcoe2G340100, Aqcoe2G341300,
Aqcoe2G342500, Aqcoe2G348400, Aqcoe2G349100, Aqcoe2G352300, Aqcoe2G354500, Aqcoe2G355300, Aqcoe2G359900, Aqcoe2G364800, Aqcoe2G364900, Aqcoe2G369500, Aqcoe2G375700, Aqcoe2G376400, Aqcoe2G376500, Aqcoe2G377000, Aqcoe2G377100, Aqcoe2G390100, Aqcoe2G390200, Aqcoe2G394100, Aqcoe2G409100, Aqcoe2G417700, Aqcoe2G417800, Aqcoe2G425400, Aqcoe2G426900, Aqcoe2G433200, Aqcoe2G433700,
Aqcoe3G015000, Aqcoe3G028600, Aqcoe3G031200, Aqcoe3G032200, Aqcoe3G039600, Aqcoe3G049400, Aqcoe3G049500, Aqcoe3G063500, Aqcoe3G069900, Aqcoe3G071800, Aqcoe3G076600, Aqcoe3G083500, Aqcoe3G084000, Aqcoe3G086500, Aqcoe3G096000, Aqcoe3G100000, Aqcoe3G102500, Aqcoe3G102600, Aqcoe3G108400, Aqcoe3G117500, Aqcoe3G119300, Aqcoe3G119600, Aqcoe3G125600, Aqcoe3G128900, Aqcoe3G134800,
Aqcoe3G144400, Aqcoe3G150500, Aqcoe3G154800, Aqcoe3G155700, Aqcoe3G158100, Aqcoe3G159900, Aqcoe3G160500, Aqcoe3G162800, Aqcoe3G165300, Aqcoe3G167400, Aqcoe3G172800, Aqcoe3G173800, Aqcoe3G183100, Aqcoe3G190300, Aqcoe3G203800, Aqcoe3G209600, Aqcoe3G212200, Aqcoe3G216200, Aqcoe3G216700, Aqcoe3G220000, Aqcoe3G220300, Aqcoe3G223900, Aqcoe3G224000, Aqcoe3G226300, Aqcoe3G228700,
Aqcoe3G229700, Aqcoe3G231200, Aqcoe3G243500, Aqcoe3G245200, Aqcoe3G246300, Aqcoe3G247100, Aqcoe3G253400, Aqcoe3G260400, Aqcoe3G261800, Aqcoe3G264900, Aqcoe3G265900, Aqcoe3G268100, Aqcoe3G274600, Aqcoe3G275900, Aqcoe3G280600, Aqcoe3G290700, Aqcoe3G294500, Aqcoe3G294900, Aqcoe3G296100, Aqcoe3G298700, Aqcoe3G308900, Aqcoe3G309600, Aqcoe3G317800, Aqcoe3G326400, Aqcoe3G334200,
Aqcoe3G342000, Aqcoe3G347000, Aqcoe3G351600, Aqcoe3G356200, Aqcoe3G358000, Aqcoe3G361500, Aqcoe3G375300, Aqcoe3G381900, Aqcoe3G389100, Aqcoe3G390700, Aqcoe3G397500, Aqcoe3G400200, Aqcoe3G401500, Aqcoe3G404100, Aqcoe3G433000, Aqcoe3G433300, Aqcoe3G434200, Aqcoe3G439800, Aqcoe3G443000, Aqcoe4G003600, Aqcoe4G004100, Aqcoe4G016300, Aqcoe4G017200, Aqcoe4G024600, Aqcoe4G025300,
Aqcoe4G029200, Aqcoe4G039300, Aqcoe4G048200, Aqcoe4G049100, Aqcoe4G051000, Aqcoe4G052800, Aqcoe4G054300, Aqcoe4G055100, Aqcoe4G059700, Aqcoe4G065600, Aqcoe4G079000, Aqcoe4G081700, Aqcoe4G082000, Aqcoe4G082100, Aqcoe4G084200, Aqcoe4G095200, Aqcoe4G096700, Aqcoe4G097000, Aqcoe4G101300, Aqcoe4G104100, Aqcoe4G108200, Aqcoe4G120500, Aqcoe4G123800, Aqcoe4G128500, Aqcoe4G134300,
Aqcoe4G137700, Aqcoe4G148500, Aqcoe4G152000, Aqcoe4G152400, Aqcoe4G153000, Aqcoe4G170100, Aqcoe4G179100, Aqcoe4G189500, Aqcoe4G192600, Aqcoe4G197100, Aqcoe4G197400, Aqcoe4G199300, Aqcoe4G204100, Aqcoe4G205300, Aqcoe4G206800, Aqcoe4G209600, Aqcoe4G210400, Aqcoe4G213500, Aqcoe4G215200, Aqcoe4G219900, Aqcoe4G222800, Aqcoe4G224200, Aqcoe4G226200, Aqcoe4G228500, Aqcoe4G233600,
Aqcoe4G239300, Aqcoe4G239600, Aqcoe4G252100, Aqcoe4G253100, Aqcoe4G254600, Aqcoe4G260000, Aqcoe5G011800, Aqcoe5G022500, Aqcoe5G025300, Aqcoe5G031400, Aqcoe5G032200, Aqcoe5G034100, Aqcoe5G037300, Aqcoe5G038800, Aqcoe5G051900, Aqcoe5G056000, Aqcoe5G065500, Aqcoe5G066000, Aqcoe5G072700, Aqcoe5G074000, Aqcoe5G082200, Aqcoe5G083800, Aqcoe5G090200, Aqcoe5G090600, Aqcoe5G091900,
Aqcoe5G092700, Aqcoe5G099000, Aqcoe5G100900, Aqcoe5G104600, Aqcoe5G115100, Aqcoe5G122300, Aqcoe5G125000, Aqcoe5G125300, Aqcoe5G126300, Aqcoe5G129400, Aqcoe5G134800, Aqcoe5G134900, Aqcoe5G142100, Aqcoe5G147200, Aqcoe5G150000, Aqcoe5G152500, Aqcoe5G155300, Aqcoe5G156500, Aqcoe5G157000, Aqcoe5G160400, Aqcoe5G164100, Aqcoe5G169100, Aqcoe5G171100, Aqcoe5G171200, Aqcoe5G171400,
Aqcoe5G176500, Aqcoe5G177400, Aqcoe5G191500, Aqcoe5G194100, Aqcoe5G195600, Aqcoe5G208300, Aqcoe5G208400, Aqcoe5G210200, Aqcoe5G214700, Aqcoe5G224800, Aqcoe5G227000, Aqcoe5G229400, Aqcoe5G236400, Aqcoe5G240800, Aqcoe5G243800, Aqcoe5G244800, Aqcoe5G247000, Aqcoe5G247100, Aqcoe5G247200, Aqcoe5G250500, Aqcoe5G257400, Aqcoe5G258500, Aqcoe5G260400, Aqcoe5G287200, Aqcoe5G288500,
Aqcoe5G289600, Aqcoe5G296600, Aqcoe5G298100, Aqcoe5G300300, Aqcoe5G314400, Aqcoe5G317200, Aqcoe5G318800, Aqcoe5G320200, Aqcoe5G331000, Aqcoe5G331700, Aqcoe5G336400, Aqcoe5G352400, Aqcoe5G359400, Aqcoe5G359500, Aqcoe5G361900, Aqcoe5G365300, Aqcoe5G372600, Aqcoe5G377700, Aqcoe5G390700, Aqcoe5G391000, Aqcoe5G397200, Aqcoe5G398200, Aqcoe5G398500, Aqcoe5G401600, Aqcoe5G403500,
Aqcoe5G405700, Aqcoe5G406800, Aqcoe5G412100, Aqcoe5G412800, Aqcoe5G413800, Aqcoe5G415100, Aqcoe5G415900, Aqcoe5G416000, Aqcoe5G423900, Aqcoe5G424700, Aqcoe5G427100, Aqcoe5G430100, Aqcoe5G433700, Aqcoe5G447600, Aqcoe5G450700, Aqcoe5G455000, Aqcoe5G457300, Aqcoe5G457400, Aqcoe5G464300, Aqcoe5G471900, Aqcoe5G474600, Aqcoe6G006100, Aqcoe6G014500, Aqcoe6G015300, Aqcoe6G015400,
Aqcoe6G022800, Aqcoe6G027800, Aqcoe6G031200, Aqcoe6G032000, Aqcoe6G032100, Aqcoe6G041000, Aqcoe6G045000, Aqcoe6G049100, Aqcoe6G050000, Aqcoe6G052000, Aqcoe6G066700, Aqcoe6G069200, Aqcoe6G069700, Aqcoe6G072700, Aqcoe6G094300, Aqcoe6G101000, Aqcoe6G120200, Aqcoe6G126800, Aqcoe6G136400, Aqcoe6G141600, Aqcoe6G141900, Aqcoe6G142500, Aqcoe6G144500, Aqcoe6G148900, Aqcoe6G154500,
Aqcoe6G158500, Aqcoe6G167800, Aqcoe6G168700, Aqcoe6G179200, Aqcoe6G185900, Aqcoe6G189300, Aqcoe6G191000, Aqcoe6G192900, Aqcoe6G208400, Aqcoe6G211700, Aqcoe6G213300, Aqcoe6G213700, Aqcoe6G219600, Aqcoe6G220100, Aqcoe6G224500, Aqcoe6G227300, Aqcoe6G227500, Aqcoe6G244000, Aqcoe6G256000, Aqcoe6G257300, Aqcoe6G260500, Aqcoe6G260900, Aqcoe6G262100, Aqcoe6G263200, Aqcoe6G263400,
Aqcoe6G268200, Aqcoe6G285600, Aqcoe6G294000, Aqcoe6G321300, Aqcoe7G001600, Aqcoe7G002200, Aqcoe7G008200, Aqcoe7G016300, Aqcoe7G019800, Aqcoe7G027800, Aqcoe7G031100, Aqcoe7G037700, Aqcoe7G040800, Aqcoe7G043400, Aqcoe7G045900, Aqcoe7G056400, Aqcoe7G057500, Aqcoe7G067300, Aqcoe7G068000, Aqcoe7G074300, Aqcoe7G084400, Aqcoe7G089100, Aqcoe7G090300, Aqcoe7G091600, Aqcoe7G096200,
Aqcoe7G105600, Aqcoe7G105800, Aqcoe7G116300, Aqcoe7G116600, Aqcoe7G126600, Aqcoe7G131900, Aqcoe7G140600, Aqcoe7G142500, Aqcoe7G150900, Aqcoe7G156300, Aqcoe7G157600, Aqcoe7G161300, Aqcoe7G165000, Aqcoe7G166000, Aqcoe7G166900, Aqcoe7G172300, Aqcoe7G172400, Aqcoe7G173400, Aqcoe7G174100, Aqcoe7G180200, Aqcoe7G187700, Aqcoe7G188000, Aqcoe7G199700, Aqcoe7G200200, Aqcoe7G208700,
Aqcoe7G211200, Aqcoe7G221700, Aqcoe7G222100, Aqcoe7G224700, Aqcoe7G226300, Aqcoe7G228200, Aqcoe7G228900, Aqcoe7G229200, Aqcoe7G238800, Aqcoe7G250300, Aqcoe7G254700, Aqcoe7G256900, Aqcoe7G257700, Aqcoe7G258900, Aqcoe7G261100, Aqcoe7G261900, Aqcoe7G282700, Aqcoe7G288100, Aqcoe7G290800, Aqcoe7G291800, Aqcoe7G293500, Aqcoe7G298400, Aqcoe7G298700, Aqcoe7G308000, Aqcoe7G308500,
Aqcoe7G318900, Aqcoe7G322300, Aqcoe7G326300, Aqcoe7G327200, Aqcoe7G327900, Aqcoe7G335000, Aqcoe7G336500, Aqcoe7G337300, Aqcoe7G341500, Aqcoe7G342100, Aqcoe7G345700, Aqcoe7G352200, Aqcoe7G364300, Aqcoe7G365200, Aqcoe7G368300, Aqcoe7G370200, Aqcoe7G373800, Aqcoe7G384500, Aqcoe7G386700, Aqcoe7G399400, Aqcoe7G403200, Aqcoe7G414600, Aqcoe7G415100, Aqcoe7G423100, Aqcoe7G432900,
Aqcoe7G433600, Aqcoe7G436700, Aqcoe7G438600, Aqcoe7G439700, Aqcoe7G441200
